Organism: Mus musculus (translated from human by orthology)
Evidence: text mining, prediction, high-throughput screens or automatic expansion of pathway diagrams; not curated as such by hand

Text-mined or predicted regulation:
- Transcription factors without a cited paper, each regulates transcription of [this gene product]: Gata2, Gata3, Stat1, Tfap2c [PAZAR, DoRothEA confidence D]

Target: Tceal6
Identifier: Q9DB24